CTP biosynthesis via salvage pathway in Nestor notabilis

Class: Pyrimidine metabolism. Proteins placed by automatic annotation (unreviewed entries).

Sub-pathway: CTP from cytidine
Step 1 of 3: uridine/cytidine kinase (EC 2.7.1.48). Genes: N333_05063 (A0A091S7X9)
  uridine + ATP = UMP + ADP + H(+) [RHEA:16825]
  cytidine + ATP = CMP + ADP + H(+) [RHEA:24674]
Step 1 of 3: uridine/cytidine kinase (EC 2.7.1.48). Genes: N333_04075 (A0A091RR40)
  cytidine + ATP = CMP + ADP + H(+) [RHEA:24674]
  uridine + ATP = UMP + ADP + H(+) [RHEA:16825]
